Exchange and demand reactions in unclassified Lachnospiraceae (metagenomic species pangenome msp_1118)
Subsystem of Gut microbiome atlas model msp_1118, a genome-scale metabolic model of unclassified Lachnospiraceae (metagenomic species pangenome msp_1118). It holds 122 reactions.

Boundary reactions, boundary, both ways: Cl-; Cu2+; Mg; Ca2+; H2O; Fe2+; fe3; L-Alanine; L-Arginine; L-Asparagine; L-Aspartate; L-Cysteine; L-Glutamate; L-Glutamine; L-Histidine; L-Isoleucine; L-Leucine; L-Lysine; L-Methionine; L-Phenylalanine; L-Threonine; L-Tryptophan; L-Tyrosine; L-Valine; Glycine; L-Proline; Mn2+; Co2+; Folate; H+; Zn2+; L-Serine.
Boundary reactions, boundary, enters the system: Sulfate; Phosphate; D-Glucose; Adenosine; AMP; Deoxyadenosine; D-Ribose; Heme; HYXN; Inosine; LACT; L-Arabinose; Maltose; Niacin; Pyridoxal; Riboflavin; Sucrose; Uracil; Uridine; PAN; D-Fructose; D-Mannose; beta D-Galactose; Starch; Melibiose.
Boundary reactions, boundary, closed by default: NH3; Nitrite; O2; BIOT; Cytidine; Cytosine; D-Alanine; Deoxyguanosine; Deoxyinosine; Deoxyuridine; Glycerol; GSH; Guanine; Homocysteine; L-Inositol; Ornithine; PPi; XAN; 5'-Deoxyadenosine; Calomide; Cbl; Citrate; Cys-Gly; Glycolaldehyde; Methanol; N-Acetyl-D-glucosamine; Putrescine; Sorbitol; Spermidine; Taurine; Thiamin; Adenine; 4-Hydroxybenzoate; D-Glutamate; N-Acetyl-D-mannosamine; Siroheme; Selenate; Menaquinone 7; 2-Demethylmenaquinone 8; Menaquinone 8; Ubiquinone-8; Neu5Ac; Nicotinamide ribonucleotide; 1,2-Diacyl-sn-glycerol dioctadecanoyl; L-Fucose; Arabinan; Amylose; Melitose; H2O2; NO; Sulfite.
Boundary reactions, boundary, leaves the system: Biomass; D-Lactate; Formate; L-Lactate; Propionate; CO2; Acetate; Succinate; H2S; Acetaldehyde; Acetoacetate; Fumarate; indol; Isovaleric acid.